Transport, Outer Membrane in Pseudomonas syringae pv tomato str DC3000
Subsystem of EMBL GEMs Pseudomonas syringae pv tomato str DC3000, a genome-scale metabolic model of Pseudomonas syringae pv tomato str DC3000. It holds 30 reactions and 22 genes.
The model file names no subsystems; reactions are grouped by the subsystem or pathway that their identifiers have in BiGG, VMH, KEGG or MetaCyc, so a group may be only a fragment of its pathway.

- 3,4-Dihydroxybenzoate [extracellular space] <-> 3,4-Dihydroxybenzoate [periplasm]. 3,4DHBZt2, encoded by NP_790162.1.
- 3,4-Dihydroxy-trans-cinnamate [extracellular space] <-> 3,4-Dihydroxy-trans-cinnamate [periplasm]. DHCINM transport via diffusion  extracellular to periplasm, no gene assigned.
- 3-Oxoadipate [extracellular space] <-> 3-Oxoadipate [periplasm]. 3OXOADPt LPAREN ex RPAREN, no gene assigned.
- 4-Hydroxybenzoate [extracellular space] <-> 4-Hydroxybenzoate [periplasm]. 4-Hydroxybenzoate transport (extracellular), encoded by NP_791331.1.
- Adenosine [extracellular space] <-> Adenosine [periplasm]. Adenosine transport via diffusion (extracellular to periplasm), encoded by NP_793883.1.
- Arsenate [extracellular space] <-> Arsenate [periplasm]. Arsenate transporter (extracellular to periplasm), encoded by NP_791331.1.
- Benzaldehyde [periplasm] <-> Benzaldehyde [extracellular space]. Benzaldehyde transport via diffusion (Extra-organism to periplasm), encoded by NP_791331.1.
- Benzoate [extracellular space] <-> Benzoate [periplasm]. Benzoate transport via diffusion (extracellular to periplasm), encoded by NP_790890.1 or NP_791331.1.
- Choline sulfate [extracellular space] <-> Choline sulfate [periplasm]. CHOLS LPAREN ex RPAREN, encoded by NP_791517.1.
- Coniferol [extracellular space] <-> Coniferol [periplasm]. Conyferyl alcohol transport via diffusion  extracellular to periplasm, no gene assigned.
- Dodecanoate (n-C12:0) [extracellular space] -> Dodecanoate (n-C12:0) [periplasm]. Fatty acid (dodecanoate) transport via facilitated irreversible diffusion (extracellular to periplasm), encoded by NP_790732.1 or NP_791545.1.
- Fe(III)dicitrate [extracellular space] + H+ [periplasm] -> H+ [cytosol] + Fe(III)dicitrate [periplasm]. Ferric-dicitrate transport via ton system (extracellular), encoded by NP_789927.1 and NP_789928.1 and NP_790521.1 and NP_791039.1.
- Guanine [extracellular space] <-> Guanine [periplasm]. Guanine transport via diffusion (extracellular to periplasm), encoded by NP_791331.1 or NP_793883.1.
- Hexadecanoate (n-C16:0) [extracellular space] -> Hexadecanoate (n-C16:0) [periplasm]. Hexadecanoate transport via facilitated irreversible diffusion (extracellular to periplasm), encoded by NP_790732.1 or NP_791545.1.
- Hexadecenoate (n-C16:1) [extracellular space] -> Hexadecenoate (n-C16:1) [periplasm]. Hexadecenoate transport via facilitated irreversible diffusion (extracellular to periplasm), encoded by NP_790732.1 or NP_791545.1.
- 4-Hydroxyphenylacetate [extracellular space] <-> 4-Hydroxyphenylacetate [periplasm]. 4-hydroxyphenylacetate transport via diffusion (extracellular to periplasm), encoded by NP_793272.1.
- Inosine [extracellular space] <-> Inosine [periplasm]. Inosine transport via diffusion (extracellular to periplasm), encoded by NP_793883.1.
- Octadecanoate (n-C18:0) [extracellular space] -> Octadecanoate (n-C18:0) [periplasm]. Octadecanoate transport via facilitated irreversible diffusion (extracellular to periplasm), encoded by NP_790732.1 or NP_791545.1.
- Octadecenoate (n-C18:1) [extracellular space] -> Octadecenoate (n-C18:1) [periplasm]. Octadecenoate (n-C18:1) transport via facilitated irreversible diffusion (extracellular to periplasm), encoded by NP_790732.1 or NP_791545.1.
- Oxalate [extracellular space] <-> Oxalate [periplasm]. Oxalate:Formate antiporter (extracellular to periplasm), encoded by NP_791331.1.
- H+ [periplasm] + Salmochelin-S4-Fe-III [extracellular space] -> H+ [cytosol] + Salmochelin-S4-Fe-III [periplasm]. Salmochelin S4 Fe III transport via ton system extracellular, encoded by (NP_789927.1 and NP_789928.1 and NP_790521.1 and NP_790631.1) or (NP_789927.1 and NP_789928.1 and NP_790521.1 and NP_791113.1) or (NP_789927.1 and NP_789928.1 and NP_790521.1 and NP_792416.1) or (NP_789927.1 and NP_789928.1 and NP_790631.1 and NP_792293.1) or (NP_789927.1 and NP_789928.1 and NP_791113.1 and NP_792293.1).
- Trans 4 Hydroxycinnamate [extracellular space] <-> Trans 4 Hydroxycinnamate [periplasm]. T4HCINNM transport via diffusion  extracellular to periplasm, no gene assigned.
- Toluene [extracellular space] <-> Toluene [periplasm]. Toluene  outer membrane porin transport, encoded by NP_791331.1.
- Tetradecanoate (n-C14:0) [extracellular space] -> Tetradecanoate (n-C14:0) [periplasm]. Tetradecanoate transport via facilitated irreversible diffusion (extracellular to periplasm), encoded by NP_790732.1 or NP_791545.1.
- Tetradecenoate (n-C14:1) [extracellular space] -> Tetradecenoate (n-C14:1) [periplasm]. Tetradecenoate transport via facilitated irreversible diffusion (extracellular to periplasm), encoded by NP_790732.1 or NP_791545.1.
- Uridine [extracellular space] <-> Uridine [periplasm]. Uridine transport via diffusion (extracellular to periplasm), encoded by NP_793883.1.
- Novobiocin [extracellular space] <-> Novobiocin [periplasm]. Novobiocin transport via diffusion (extracellular to periplasm), spontaneous (no gene).
- H+ [periplasm] + Novobiocin [periplasm] -> H+ [cytosol] + Novobiocin [extracellular space]. Novobiocin transport via TolC system, encoded by (NP_792401.1 and NP_793111.1 and NP_794059.1) or (NP_792401.1 and NP_794059.1 and NP_794710.1) or (NP_792892.1 and NP_794059.1 and NP_794710.1) or (NP_794059.1 and NP_794060.1 and NP_794710.1).
- Rifampin [extracellular space] <-> Rifampin [periplasm]. Rifampin transport via diffusion (extracellular to periplasm), spontaneous (no gene).
- H+ [periplasm] + Rifampin [periplasm] -> H+ [cytosol] + Rifampin [extracellular space]. Rifampin transport via TolC system, encoded by (NP_792401.1 and NP_793111.1 and NP_794059.1) or (NP_792401.1 and NP_794059.1 and NP_794710.1) or (NP_792892.1 and NP_794059.1 and NP_794710.1) or (NP_794059.1 and NP_794060.1 and NP_794710.1).